Non-phosphorylated Entner-Doudoroff pathway in Chamaesiphon minutus PCC 6605

Genome GCF_000317145.1 (Cyanobacteriota); 9 of 11 orthologous groups present.

- Gdh, Glucose 1-dehydrogenase (COG1063; EC 1.1.1.47): CHA6605_RS03450 (WP_015158156.1, 341 aa), CHA6605_RS11750 (WP_015159659.1, 392 aa), CHA6605_RS27810 (WP_015162686.1, 349 aa)
- Gld, Glucose 1-dehydrogenase (COG2303; EC 1.1.5.9): CHA6605_RS02240 (WP_015157927.1, 554 aa)
- GntK, Gluconate kinase (COG3265; EC 2.7.1.12): CHA6605_RS04095 (WP_015158279.1, 163 aa)
- GntF, Gluconate kinase (COG1070; EC 2.7.1.12): CHA6605_RS26000 (WP_015162354.1, 418 aa)
- Gad, Gluconate dehydratase (COG4948; EC 4.2.1.39): CHA6605_RS27895 (WP_015162704.1, 307 aa)
- CutA, Glyceraldehyde dehydrogenase large chain (COG1529; EC 1.2.99.8): CHA6605_RS07475 (WP_015158880.1, 770 aa)
- CutB, Glyceraldehyde dehydrogenase medium chain (COG1319; EC 1.2.99.8): CHA6605_RS07470 (WP_015158879.1, 328 aa)
- CutC, Glyceraldehyde dehydrogenase small chain (COG2080; EC 1.2.99.8): CHA6605_RS07465 (WP_015158878.1, 216 aa)
- GckA, Glycerate 2-kinase (COG2379; EC 2.7.1.165): CHA6605_RS31165 (WP_015157950.1, 431 aa)
Not found in this genome: Gnl (COG3386), GarK (COG1929)
